Chromatin organisation > post-translational histone modification > histone lysine methylation > class-I histone methyltransferase activities > PRC2 histone methylation complex > associated protein factors > chromatin-silencing modulator (ALP2)
Schrenkiella parvula, MapMan bin assignment (PLAZA 5.0)

Identifier: 12.3.3.2.1.2.5
Parent bin: Chromatin organisation > post-translational histone modification > histone lysine methylation > class-I histone methyltransferase activities > PRC2 histone methylation complex > associated protein factors

Genes assigned to this bin (1):
- Sp2g22840
